Triacylglycerol biosynthesis in Edaphochlamys debaryana

Class: Glycerolipid metabolism. Proteins placed by automatic annotation (unreviewed entries).

Other members. Genes: HYH03_008675 (A0A835Y0J1)
